Cell division > cell cycle organisation > chromosome segregation > chromosome passenger complex (CPC) > component *(INCENP/WYRD)
Solanum tuberosum, MapMan bin assignment (Mercator4 v7, UniTato)

Identifier: 12.2.3.4.2
Parent bin: Cell division > cell cycle organisation > chromosome segregation > chromosome passenger complex (CPC)

Genes assigned to this bin (2):
- Soltu.DM.02G001110
- Soltu.DM.07G027330
